# Limonene and pinene degradation - Brachybacterium vulturis
KEGG pathway brz00903
Organism: Brachybacterium vulturis (Prokaryotes > Bacteria > Actinomycetota > Brachybacterium)
Projected from a reference pathway through KEGG orthologs, so not all of it need apply to this organism.
Only part of this genome's gene assignments is listed here.
Class: Metabolism > Metabolism of terpenoids and polyketides

Reactions:
* (3S,6R)-6-Isopropenyl-3-methyl-2-oxo-oxepanone => (5R)-6-Hydroxy-5-isopropenyl-2-methylhexanoate. (3S,6R)-6-Isopropenyl-3-methyl-2-oxo-oxepanone + H2O <=> (5R)-6-Hydroxy-5-isopropenyl-2-methylhexanoate (R06391, EC 3.1.1.83). Catalysed by epsilon-lactone hydrolase: CFK38_01125, CFK38_16190.
* (4R,7R)-4-Isopropenyl-7-methyl-2-oxo-oxepanone => (3R)-6-Hydroxy-3-isopropenyl-heptanoate. (4R,7R)-4-Isopropenyl-7-methyl-2-oxo-oxepanone + H2O <=> (3R)-6-Hydroxy-3-isopropenyl-heptanoate (R06390, EC 3.1.1.83). Catalysed by epsilon-lactone hydrolase: CFK38_01125, CFK38_16190.
* Perillyl aldehyde => Perillic acid. Perillyl aldehyde + H2O + NAD+ <=> Perillic acid + NADH + H+ (R06366, EC 1.2.1.3). Catalysed by aldehyde dehydrogenase (NAD+): CFK38_01390.
* (3S,6S)-6-Isopropenyl-3-methyl-2-oxo-oxepanone => (5S)-6-Hydroxy-5-isopropenyl-2-methylhexanoate. (3S,6S)-6-Isopropenyl-3-methyl-2-oxo-oxepanone + H2O <=> (5S)-6-Hydroxy-5-isopropenyl-2-methylhexanoate (R06393, EC 3.1.1.83). Catalysed by epsilon-lactone hydrolase: CFK38_01125, CFK38_16190.
* (4S,7R)-4-Isopropenyl-7-methyl-2-oxo-oxepanone => (3S)-6-Hydroxy-3-isopropenyl-heptanoate. (4S,7R)-4-Isopropenyl-7-methyl-2-oxo-oxepanone + H2O <=> (3S)-6-Hydroxy-3-isopropenyl-heptanoate (R06392, EC 3.1.1.83). Catalysed by epsilon-lactone hydrolase: CFK38_01125, CFK38_16190.
